L-serine biosynthesis in Microbulbifer yueqingensis

Class: Amino-acid biosynthesis. Proteins placed by automatic annotation (unreviewed entries).

Sub-pathway: L-serine from 3-phospho-D-glycerate
Step 1 of 3: phosphoglycerate dehydrogenase (EC 1.1.1.95); 2-oxoglutarate reductase (EC 1.1.1.399). Genes: SAMN05216212_2803 (A0A1G9DGZ5)
  (2R)-3-phosphoglycerate + NAD(+) = 3-phosphooxypyruvate + NADH + H(+) [RHEA:12641]
  (R)-2-hydroxyglutarate + NAD(+) = 2-oxoglutarate + NADH + H(+) [RHEA:49612]
Step 2 of 3: phosphoserine transaminase (EC 2.6.1.52). Genes: serC (SAMN05216212_0132, A0A1G8UHB7)
  O-phospho-L-serine + 2-oxoglutarate = 3-phosphooxypyruvate + L-glutamate [RHEA:14329]
  4-(phosphooxy)-L-threonine + 2-oxoglutarate = (R)-3-hydroxy-2-oxo-4-phosphooxybutanoate + L-glutamate [RHEA:16573]
Step 3 of 3: phosphoserine phosphatase (EC 3.1.3.3). Genes: SAMN05216212_2586 (A0A1G9CPS3)
  O-phospho-D-serine + H2O = D-serine + phosphate [RHEA:24873]
  O-phospho-L-serine + H2O = L-serine + phosphate [RHEA:21208]
